Riboflavin biosynthesis in Paludibacterium denitrificans

Class: Cofactor biosynthesis. Proteins placed by automatic annotation (unreviewed entries).

Sub-pathway: 2-hydroxy-3-oxobutyl phosphate from D-ribulose 5-phosphate
Step 1 of 1: 3,4-dihydroxy-2-butanone-4-phosphate synthase (EC 4.1.99.12). Genes: ribB (GKE73_06375, A0A844G985)
  D-ribulose 5-phosphate = (2S)-2-hydroxy-3-oxobutyl phosphate + formate + H(+) [RHEA:18457]
